Pathway: Pyruvate metabolism - Streptococcus chenjunshii
KEGG pathway schj00620
Organism: Streptococcus chenjunshii (Prokaryotes > Bacteria > Bacilli > Streptococcus)
Projected from a reference pathway through KEGG orthologs, so not all of it need apply to this organism.
Only part of this genome's gene assignments is listed here.
Class: Metabolism > Carbohydrate metabolism

Reactions
* Pyruvate + Thiamin diphosphate => 2-(alpha-Hydroxyethyl)thiamine diphosphate. Pyruvate + Thiamin diphosphate <=> 2-(alpha-Hydroxyethyl)thiamine diphosphate + CO2 (R00014, EC 1.2.4.1). Catalysed by pyruvate dehydrogenase E1 component subunit alpha: DDV21_004750.
* 2-(alpha-Hydroxyethyl)thiamine diphosphate + Enzyme N6-(lipoyl)lysine <=> [Dihydrolipoyllysine-residue acetyltransferase] S-acetyldihydrolipoyllysine + Thiamin diphosphate (R03270, EC 1.2.4.1). Catalysed by pyruvate dehydrogenase E1 component subunit alpha: DDV21_004750.
* Enzyme N6-(dihydrolipoyl)lysine <=> Enzyme N6-(lipoyl)lysine. Enzyme N6-(dihydrolipoyl)lysine + NAD+ <=> Enzyme N6-(lipoyl)lysine + NADH + H+ (R07618, EC 1.8.1.4). Catalysed by dihydrolipoyl dehydrogenase: lpdA (DDV21_004765).
* Acetyl-CoA <=> Acetyl phosphate. Acetyl-CoA + Orthophosphate <=> CoA + Acetyl phosphate (R00230, EC 2.3.1.8). Catalysed by phosphate acetyltransferase: pta (DDV21_005945).
* Phosphoenolpyruvate => Pyruvate. ATP + Pyruvate <=> ADP + Phosphoenolpyruvate (R00200, EC 2.7.1.40). Catalysed by pyruvate kinase: pyk (DDV21_005755).
* Acetyl phosphate => Acetate. Acetyl phosphate + H2O <=> Acetate + Orthophosphate (R00317, EC 3.6.1.7). Catalysed by acylphosphatase: DDV21_002960.
* Acetyl-CoA + Formate <=> Pyruvate. Acetyl-CoA + Formate <=> CoA + Pyruvate (R00212, EC 2.3.1.54). Catalysed by formate C-acetyltransferase: pflB (DDV21_002125).
* Acetyl-CoA => Acetoacetyl-CoA. 2 Acetyl-CoA <=> CoA + Acetoacetyl-CoA (R00238, EC 2.3.1.9). Catalysed by acetyl-CoA C-acetyltransferase: DDV21_003880.
* Acetyl-CoA => Malonyl-CoA. ATP + Acetyl-CoA + HCO3- <=> ADP + Orthophosphate + Malonyl-CoA (R00742, EC 6.4.1.2). Catalysed by acetyl-CoA carboxylase, biotin carboxylase subunit: accC (DDV21_010535).
* Phosphoenolpyruvate => Pyruvate. Nucleoside triphosphate + Pyruvate <=> NDP + Phosphoenolpyruvate (R02320, EC 2.7.1.40). Catalysed by pyruvate kinase: pyk.
* (S)-Lactate <=> Pyruvate. (S)-Lactate + NAD+ <=> Pyruvate + NADH + H+ (R00703, EC 1.1.1.27). Catalysed by L-lactate dehydrogenase: DDV21_006285.
* (R)-S-Lactoylglutathione => (R)-Lactate. (R)-S-Lactoylglutathione + H2O <=> Glutathione + (R)-Lactate (R01736, EC 3.1.2.6). Catalysed by hydroxyacylglutathione hydrolase: DDV21_005165.
* (R)-S-Lactoylglutathione <=> Methylglyoxal. (R)-S-Lactoylglutathione <=> Glutathione + Methylglyoxal (R02530, EC 4.4.1.5). Catalysed by lactoylglutathione lyase: gloA (DDV21_008365).

Modules complete in this genome
* Phosphate acetyltransferase-acetate kinase pathway, acetyl-CoA => acetate (M00579)
